Organism: Desulfosarcina widdelii. Proteins placed by automatic annotation (unreviewed entries).

Member: dTDP-4-dehydrorhamnose 3,5-epimerase (EC 5.1.3.13). Genes: DSCW_04320 (A0A5K7YX87), DSCW_50880 (A0A5K7ZD64)
  dTDP-4-dehydro-6-deoxy-alpha-D-glucose = dTDP-4-dehydro-beta-L-rhamnose [RHEA:16969]
Member: dTDP-4-dehydrorhamnose reductase (EC 1.1.1.133). Genes: DSCW_04340 (A0A5K7Z969)
  dTDP-beta-L-rhamnose + NADP(+) = dTDP-4-dehydro-beta-L-rhamnose + NADPH + H(+) [RHEA:21796]
Other members. Genes: DSCW_44770 (A0A5K7Z8G6)

Pathway: dTDP-L-rhamnose biosynthesis (carbohydrate biosynthesis) in Desulfosarcina widdelii.
